Organism: Vibrio azureus NBRC 104587. Proteins placed by automatic annotation (unreviewed entries).

Member: long-chain-fatty-acyl-CoA reductase (EC 1.2.1.50). Genes: luxC (VAZ01S_077_00230, U3AC26)
  a long-chain fatty aldehyde + NADP(+) + CoA = a long-chain fatty acyl-CoA + NADPH + H(+) [RHEA:15437]
Other members. Genes: luxD (VAZ01S_077_00220, U3AUQ4)

Pathway: fatty acid reduction for biolumincescence (lipid metabolism) in Vibrio azureus NBRC 104587.
